Organism: Malikia granosa. Proteins placed by automatic annotation (unreviewed entries).

Sub-pathway: dUMP from dCTP (dUTP route)
Step 1 of 2: dCTP deaminase (EC 3.5.4.13). Genes: dcd (C6P64_05275, A0A2S9K6Z8)
  dCTP + H2O + H(+) = dUTP + NH4(+) [RHEA:22680]
Step 2 of 2: dUTP diphosphatase (EC 3.6.1.23). Genes: dut (C6P64_08210, A0A2S9K585)
  dUTP + H2O = dUMP + diphosphate + H(+) [RHEA:10248]

Pathway: dUMP biosynthesis (pyrimidine metabolism) in Malikia granosa.
